# Protein biosynthesis > mRNA quality control > NMD Nonsense-Mediated Decay > co-effector protein (UPF3)

Organism: Chara braunii
Source: MapMan bin assignment (PLAZA 5.0)

Genes assigned to this bin (1):
- CBR_g36287

Identifier: 17.3.2.5
Parent bin: Protein biosynthesis > mRNA quality control > NMD Nonsense-Mediated Decay
